RNA processing > organelle machinery > plastidial mRNA stabilisation > ribonucleoprotein (CP29)
Digitaria exilis, MapMan bin assignment (PLAZA 5.0)

Identifier: 16.11.2.1
Parent bin: RNA processing > organelle machinery > plastidial mRNA stabilisation

Genes assigned to this bin (3):
- Dexi2B01G0032900
- Dexi2A01G0034140
- Dexi9B01G0033030
